Organism: Ananas comosus
Source: MapMan bin assignment (PLAZA 5.0)

Genes assigned to this bin (1):
- LOC109720928 (photosynthetic NDH subunit of subcomplex B 5, chloroplastic)

MapMan bin: Photosynthesis > photophosphorylation > chlororespiration > NADH dehydrogenase-like (NDH) complex > subcomplex B > component PnsB5/NDH18
Identifier: 1.1.8.1.3.5
Parent bin: Photosynthesis > photophosphorylation > chlororespiration > NADH dehydrogenase-like (NDH) complex > subcomplex B
